A6JFS7
Organism: Rattus norvegicus (translated from human by orthology)
Evidence: text mining, prediction, high-throughput screens or automatic expansion of pathway diagrams; not curated as such by hand
Identifier: A6JFS7

Text-mined or predicted regulation:
1. Cux1 induces transcription of A6JFS7 [ExTRI, GEREDB; PMID 16508018]
2. Ezh2 induces transcription of A6JFS7 [ExTRI; PMID 23739676]
3. Foxm1 induces transcription of A6JFS7 [GEREDB; PMID 18345025]
4. Transcription factors without a cited paper, each regulates transcription of A6JFS7: E2f4 [PAZAR, ReMap, DoRothEA confidence B]; Egr1, Ets1, Fos, Foxa1, Tfap2c [PAZAR, DoRothEA confidence D]; F7EW79, Tp53 [IntAct, DoRothEA confidence D]; Kmt2a, Zfx [ReMap, DoRothEA confidence D]